Pathway: Carbapenem biosynthesis - Lignipirellula cremea
KEGG pathway lcre00332
Organism: Lignipirellula cremea (Prokaryotes > Bacteria > Planctomycetota > Lignipirellula)
The steps and any description are KEGG's general ones. This genome's genes are matched to them by orthology.
Class: Metabolism > Biosynthesis of other secondary metabolites

Reactions
L-Glutamate => L-Glutamyl 5-phosphate. ATP + L-Glutamate <=> ADP + L-Glutamyl 5-phosphate (R00239, EC 2.7.2.11). Catalysed by glutamate 5-kinase: proB (Pla8534_20840).
L-Glutamyl 5-phosphate => L-Glutamate 5-semialdehyde. L-Glutamate 5-semialdehyde + Orthophosphate + NADP+ <=> L-Glutamyl 5-phosphate + NADPH + H+ (R03313, EC 1.2.1.41). Catalysed by glutamate-5-semialdehyde dehydrogenase: proA_1 (Pla8534_07530).
